Reactions with no subsystem in unclassified Bacteroides (metagenomic species pangenome msp_0875) (part 2 of 2)
Subsystem of Gut microbiome atlas model msp_0875, a genome-scale metabolic model of unclassified Bacteroides (metagenomic species pangenome msp_0875). It holds 344 reactions.

169. murein L,D-carboxypeptidase (murein4p3p) (periplasm) (rxn08929), EC 3.4.17.13
   H2O + two linked disacharide tetrapeptide and tripeptide murein units (uncrosslinked, middle of chain) ⇌ D-Alanine + two linked disacharide tripeptide murein units (uncrosslinked, middle of chain)  (cytosol)

170. murein D,D-endopeptidase (murein5px4p) (periplasm) (rxn08897)
   H2O + two disacharide linked murein units, pentapeptide crosslinked tetrapeptide (A2pm->D-ala) (middle of chain) ⇌ two linked disacharide pentapeptide and tetrapeptide murein units (uncrosslinked, middle of chain)  (cytosol)

171. UDPMurAc(oyl-L-Ala-D-gamma-Glu-L-Lys-D-Ala-D-Ala):undecaprenyl- (rxn03902), EC 2.7.8.13
   Undecaprenylphosphate + UDP-N-acetylmuramoyl-L-alanyl-D-glutamyl-L-lysyl-D-alanyl-D-alanine ⇌ UMP + N-acetylmuramoyl-L-alanyl-D-glutamyl-L-lysyl-D-alanyl-D-alanine-diphosphoundecaprenol  (cytosol)

172. UDP-N-acetylglucosamine-N-acetylmuramyl-(pentapeptide)pyrophosphoryl-undecaprenol N-acetylglucosamine transferase (rxn03405), EC 2.4.1.227
   UDP-N-acetylglucosamine + N-acetylmuramoyl-L-alanyl-D-glutamyl-L-lysyl-D-alanyl-D-alanine-diphosphoundecaprenol ⇌ UDP + Undecaprenyl-diphospho-N-acetylmuramoyl-(N-acetylglucosamine)-L-alanyl-D-glutamyl-L-lysyl-D-alanyl-D-alanine  (cytosol)

173. Undecaprenyl-diphospho-N-acetylmuramoyl-(N-acetylglucosamine)- (rxn03406), EC 6.3.1.2
   ATP + NH3 + Undecaprenyl-diphospho-N-acetylmuramoyl-(N-acetylglucosamine)-L-alanyl-D-glutamyl-L-lysyl-D-alanyl-D-alanine → ADP + Phosphate + H+ + Undecaprenyl-diphospho-N-acetylmuramoyl-(N-acetylglucosamine)-L-alanyl-D-glutaminyl-L-lysyl-D-alanyl-D-alanine  (cytosol)

174. S-adenosyl-L-methionine:(E)-prop-1-ene-1,2,3-tricarboxylate (rxn04016), EC 2.1.1.144
   S-Adenosyl-L-methionine + trans-Aconitate → S-Adenosyl-homocysteine + (E)-3-(Methoxycarbonyl)pent-2-enedioate  (cytosol)

175. L-serine:NADP+ 3-oxidoreductase (rxn04137), EC 1.1.1.276
   NADPH + H+ + 2-Aminomalonate semialdehyde → NADP + L-Serine  (cytosol)

176. Phosphatidylserine syntase (Ecoli) (rxn10111), EC 2.7.8.8
   L-Serine + CDP-diacylglycerol → CMP + phosphatidylserine (Ecoli)  (cytosol)

177. Phosphatidylserine decarboxylase (Ecoli) (rxn10110), EC 4.1.1.65
   H+ + phosphatidylserine (Ecoli) → CO2 + Phosphatidylethanolamine (Ecoli)  (cytosol)

178. 5'-ribonucleotide phosphohydrolase (rxn05050), EC 3.1.3.5
   H2O + 5'-Ribonucleotide → Phosphate + H+ + Ribonucleoside  (cytosol)

179. FACOAL140(ISO) (rxn05247), EC 6.2.1.3
   ATP + CoA + H+ + fa1 → PPi + AMP + fa1coa  (cytosol)

180. isotetradecanoyl-1-acylglycerol-3-phosphate O-acyltransferase (rxn10216), EC 2.3.1.51
   fa1coa + 1-isotetradecanoyl-sn-glycerol 3-phosphate → CoA + 1,2-diisotetradecanoyl-sn-glycerol 3-phosphate  (cytosol)

181. FACOAL150(anteiso) (rxn05248), EC 6.2.1.3
   ATP + CoA + H+ + fa4 → PPi + AMP + fa4coa  (cytosol)

182. anteisopentadecanoyl-1-acylglycerol-3-phosphate O-acyltransferase (rxn10218), EC 2.3.1.51
   fa4coa + 1-anteisopentadecanoyl-sn-glycerol 3-phosphate → CoA + 1,2-dianteisopentadecanoyl-sn-glycerol 3-phosphate  (cytosol)

183. FACOAL150(ISO) (rxn05249), EC 6.2.1.3
   ATP + CoA + H+ + fa3 → PPi + AMP + fa3coa  (cytosol)

184. isopentadecanoyl-1-acylglycerol-3-phosphate O-acyltransferase (rxn10217), EC 2.3.1.51
   fa3coa + 1-isopentadecanoyl-sn-glycerol 3-phosphate → CoA + 1,2-diisopentadecanoyl-sn-glycerol 3-phosphate  (cytosol)

185. FACOAL160(ISO) (rxn05250), EC 6.2.1.3
   ATP + CoA + H+ + fa6 → PPi + AMP + fa6coa  (cytosol)

186. isohexadecanoyl-1-acylglycerol-3-phosphate O-acyltransferase (rxn10219), EC 2.3.1.51
   fa6coa + 1-isohexadecanoyl-sn-glycerol 3-phosphate → CoA + 1,2-diisohexadecanoyl-sn-glycerol 3-phosphate  (cytosol)

187. FACOAL170(anteiso) (rxn05251), EC 6.2.1.3
   ATP + CoA + H+ + fa12 → PPi + AMP + fa12coa  (cytosol)

188. anteisoheptadecanoyl-1-acylglycerol-3-phosphate O-acyltransferase (rxn10215), EC 2.3.1.51
   fa12coa + 1-anteisoheptadecanoyl-sn-glycerol 3-phosphate → CoA + 1,2-dianteisoheptadecanoyl-sn-glycerol 3-phosphate  (cytosol)

189. FACOAL170(ISO) (rxn05252), EC 6.2.1.3
   ATP + CoA + H+ + fa11 → PPi + AMP + fa11coa  (cytosol)

190. isoheptadecanoyl-1-acylglycerol-3-phosphate O-acyltransferase (rxn10214), EC 2.3.1.51
   fa11coa + 1-isoheptadecanoyl-sn-glycerol 3-phosphate → CoA + 1,2-diisoheptadecanoyl-sn-glycerol 3-phosphate  (cytosol)

191. rxn05778, EC 1.4.1.1, 1.4.1.2, 1.4.1.3, 1.4.1.4, 1.4.1.5, 1.4.1.7, 1.4.1.8, 1.4.1.9, 1.4.1.10, 1.4.1.12, 1.4.1.15, 1.4.1.19, 1.4.1.20
   NADH + NH3 + 2-Oxo acid → H2O + NAD + alpha-Amino acid  (cytosol)

192. rxn05779, EC 1.4.1.1, 1.4.1.2, 1.4.1.3, 1.4.1.4, 1.4.1.5, 1.4.1.7, 1.4.1.8, 1.4.1.9, 1.4.1.10, 1.4.1.12, 1.4.1.15, 1.4.1.19, 1.4.1.20
   NADPH + NH3 + 2-Oxo acid → H2O + NADP + alpha-Amino acid  (cytosol)

193. 3-Acylpyruvate acylhydrolase (rxn05856), EC 3.7.1.5
   H2O + 3-Acylpyruvate → Pyruvate + Carboxylic acid + H+  (cytosol)

194. Secondary_alcohol:NAD+ oxidoreductase (rxn05872), EC 1.1.1.1
   NADH + H+ + Ketone → NAD + Secondary alcohol  (cytosol)

195. Orthophosphoric-monoester phosphohydrolase (alkaline optimum) (rxn05874), EC 3.1.3.1, 3.1.3.2
   H2O + Phosphate monoester → Phosphate + Alcohol + H+  (cytosol)

196. Carboxylic-ester hydrolase (rxn05878), EC 3.1.1.1
   H2O + Carboxylic ester → Carboxylic acid + Alcohol + H+  (cytosol)

197. Dethiobiotin:sulfur sulfurtransferase (rxn05927), EC 2.8.1.6
   2 S-Adenosyl-L-methionine + S + Dethiobiotin → 2 L-Methionine + BIOT + 2 5'-Deoxyadenosine  (cytosol)

198. L-Histidinal:NAD+ oxidoreductase (rxn05934), EC 1.1.1.23
   2 NADH + H+ + L-Histidine → H2O + 2 NAD + L-Histidinal  (cytosol)

199. acyl-[acyl-carrier-protein]:NAD+ oxidoreductase (rxn05994), EC 1.3.1.9
   NADH + H+ + trans-2,3-Dehydroacyl-[acyl-carrier protein] → NAD + Acyl-[acyl-carrier protein]  (cytosol)

200. Acyl-[acyl-carrier protein]:NADP+ oxidoreductase (A-specific) (rxn05995), EC 1.3.1.10, 1.3.1.39
   NADPH + H+ + trans-2,3-Dehydroacyl-[acyl-carrier protein] → NADP + Acyl-[acyl-carrier protein]  (cytosol)

201. NADH:ubiquinone oxidoreductase (rxn06108), EC 1.6.5.3
   NADH + H+ + Q → NAD + QH2  (cytosol)

202. Protein-tyrosine-phosphate phosphohydrolase (rxn06182), EC 3.1.3.48
   H2O + Protein tyrosine phosphate → Phosphate + H+ + Protein tyrosine  (cytosol)

203. Hydorogen-peroxide:hydrogen-peroxide oxidoreductase (rxn06212), EC 1.11.1.6
   2 O2 + 2 3-Hydroxyanthranilate → 2 H2O2 + 2 H+ + Cinnavalininate  (cytosol)

204. tRNA-uridine uracilmutase (rxn06298), EC 5.4.99.12
   tRNA uridine → tRNA pseudouridine  (cytosol)

205. alpha-L-fucoside fucohydrolase (rxn06328), EC 3.2.1.51
   H2O + alpha-L-Fucoside → Alcohol + L-Fucose  (cytosol)

206. S-Adenosyl-L-methionine:unsaturated-phospholipid methyltransferase (rxn06373), EC 2.1.1.79
   S-Adenosyl-L-methionine + Phospholipid olefinic fatty acid → S-Adenosyl-homocysteine + H+ + Phospholipid cyclopropane fatty acid  (cytosol)

207. tRNA-guanine:queuine tRNA-ribosyltransferase (rxn06485), EC 2.4.2.29
   Base Q + tRNA guanine → H+ + Guanine + tRNA queuine  (cytosol)

208. Monoamide of a dicarboxylic acid amidohydrolase (rxn06489), EC 3.5.1.3
   H2O + Monoamide of a dicarboxylic acid → NH3 + Dicarboxylate  (cytosol)

209. NADH:protein-disulfide oxidoreductase (rxn06525), EC 1.8.1.8
   NAD + Protein dithiol → NADH + H+ + Protein disulfide  (cytosol)

210. NADPH:protein-disulfide oxidoreductase (rxn06526), EC 1.8.1.8
   NADP + Protein dithiol ⇌ NADPH + H+ + Protein disulfide  (cytosol)

211. GDP-L-fucose:beta-D-galactosyl-R 2-fucosyltransferase (rxn06581), EC 2.4.1.69
   GDP-L-fucose + beta-D-Galactosyl-R ⇌ GDP + alpha-L-Fucosyl-1,2-beta-D-galactosyl-R  (cytosol)

212. S-(2-Hydroxyacyl)glutathione hydrolase (rxn06584), EC 3.1.2.6
   H2O + S-(2-Hydroxyacyl)glutathione → GSH + 2-Hydroxy carboxylate  (cytosol)

213. arsenate reductase (rxn08171), EC 1.20.4.1
   2 GSH + 2 H+ + Arsenate ⇌ H2O + Oxidized glutathione + Arsenite  (cytosol)

214. Aminoacyl-tRNA aminoacylhydrolase (rxn06624), EC 3.1.1.29
   H2O + N-Substituted aminoacyl-tRNA → H+ + tRNA + N-Substituted amino acid  (cytosol)

215. biotin-carboxyl-carrier-protein:carbon-dioxide ligase (ADP-forming) (rxn06672), EC 6.3.4.14
   ATP + H2CO3 + Holo-[carboxylase] ⇌ ADP + Phosphate + H+ + Carboxybiotin-carboxyl-carrier protein  (cytosol)

216. Digalactosyl-diacylglycerol galactohydrolase (rxn06701), EC 3.2.1.22
   H2O + DGDG → Galactose + MGDG  (cytosol)

217. UDP-N-acetyl-D-galactosamine:D-glucuronyl-N-acetyl-1,3-beta-D- (rxn06741), EC 2.4.1.175
   UDP-N-acetyl-D-galactosamine + D-Glucuronyl-N-acetyl-1,3-beta-D-galactosaminylproteoglycan ⇌ UDP + N-Acetyl-beta-D-galactosaminyl-1,4-beta-D-glucuronyl-N-acetyl-1,3- beta-D-galactosaminylproteoglycan  (cytosol)

218. D-Galactosyl-N-acetyl-D-galactosaminyl-(N-acetylneuraminyl)-D- (rxn06751), EC 3.2.1.23
   H2O + GM1 → Galactose + GM2  (cytosol)

219. Cyanoglycoside glucohydrolase (rxn06823), EC 3.2.1.21
   H2O + Cyanoglycoside → D-Glucose + Cyanohydrin  (cytosol)

220. rxn06889, EC 1.1.1.1
   cis-3-Chloro-2-propene-1-ol → 2 H+ + cis-3-Chloroallyl aldehyde  (cytosol)

221. Formyl-L-methionyl peptide amidohydrolase (rxn06947), EC 3.5.1.88
   H2O + Formyl-L-methionyl peptide ⇌ Formate + H+ + Methionyl peptide  (cytosol)

222. rxn07056, EC 3.5.1.1, 3.5.1.2, 3.5.1.3, 3.5.1.4, 3.5.1.5, 3.5.1.6, 3.5.1.12, 3.5.1.19, 3.5.1.20, 3.5.1.29, 3.5.1.30, 3.5.1.35, 3.5.1.38, 3.5.1.42, 3.5.1.43, 3.5.1.44
   H2O + Amide → NH3 + Carboxylic acid  (cytosol)

223. rxn07059, EC 3.5.3.5, 3.5.3.6, 3.5.3.9, 3.5.3.12, 3.5.3.13
   NH3 + Amide → H2O + H+ + Amidines  (cytosol)

224. alpha-D-glucuronate:N-acetyl-beta-D-galactosaminyl-(1->4)-beta-D- (rxn07241), EC 2.4.1.226
   UDPglucuronate + N-Acetyl-beta-D-galactosaminyl-(1->4)-beta-D- glucuronosylproteoglycan ⇌ UDP + beta-D-Glucuronosyl-(1->3)-N-acetyl-beta-D-galactosaminyl-(1->4)- beta-D-glucuronosylproteoglycan  (cytosol)

225. rxn07846, EC 4.6.1.-
   2 GTP ⇌ 2 PPi + cdiGMP  (cytosol)

226. 3-oxoacyl-[acyl-carrier-protein] reductase (n-C12:1) (rxn07987), EC 1.1.1.100
   NADPH + H+ + 3-oxo-cis-dodec-5-enoyl-[acyl-carrier protein] → NADP + (R)-3-hydroxy-cis-dodec-5-enoyl-[acyl-carrier protein]  (cytosol)

227. 3-oxoacyl-[acyl-carrier-protein] reductase (n-C14:1) (rxn07989), EC 1.1.1.100
   NADPH + H+ + 3-oxo-cis-myristol-7-eoyl-[acyl-carrier protein] → NADP + (R)-3-hydroxy-cis-myristol-7-eoyl-[acyl-carrier protein]  (cytosol)

228. 3-oxoacyl-[acyl-carrier-protein] reductase (n-C16:1) (rxn07991), EC 1.1.1.100
   NADPH + H+ + 3-oxo-cis-palm-9-eoyl-[acyl-carrier protein] → NADP + (R)-3-hydroxy-cis-palm-9-eoyl-[acyl-carrier protein]  (cytosol)

229. 3-oxoacyl-[acyl-carrier-protein] reductase (n-C18:0) (rxn07992), EC 1.1.1.100
   NADPH + H+ + 3-Oxooctadecanoyl-[acyl-carrier protein] → NADP + R-3-Hydroxyoctadecanoyl-acyl-carrierprotein-  (cytosol)

230. 3-oxoacyl-[acyl-carrier-protein] reductase (n-C18:1) (rxn07993), EC 1.1.1.100
   NADPH + H+ + 3-oxo-cis-vacc-11-enoyl-[acyl-carrier protein] → NADP + (R)-3-hydroxy-cis-vacc-11-enoyl-[acyl-carrier protein]  (cytosol)

231. 3-oxoacyl-[acyl-carrier-protein] reductase (n-C4:0) (rxn07994), EC 1.1.1.100
   NADPH + H+ + Acetoacetyl-ACP → NADP + (R)-3-Hydroxyacyl-[acyl-carrier protein]  (cytosol)

232. N-acetyl-D-galactosamine 1-phosphatase (periplasm) (rxn08035), EC 3.1.3.10
   H2O + N-Acetyl-D-galactosamine 1-phosphate → Phosphate + H+ + N-Acetyl-D-chondrosamine  (cytosol)

233. N-acetyl-D-glucosamine 1-phosphatase (periplasm) (rxn08038), EC 3.1.3.10
   H2O + N-Acetyl-D-glucosamine1-phosphate → Phosphate + H+ + N-Acetyl-D-glucosamine  (cytosol)

234. 1-tetradecanoyl-sn-glycerol 3-phosphate O-acyltransferase (n-C12:0) (rxn08083), EC 2.3.1.51
   Dodecanoyl-ACP + 1-dodecanoyl-sn-glycerol 3-phosphate → ACP + 1,2-didodecanoyl-sn-glycerol 3-phosphate  (cytosol)

235. 1-tetradec-7-enoyl-sn-glycerol 3-phosphate O-acyltransferase (n-C14:1) (rxn08085), EC 2.3.1.51
   Tetradecenoyl-ACP + 1-tetradec-7-enoyl-sn-glycerol 3-phosphate ⇌ ACP + 1,2-ditetradec-7-enoyl-sn-glycerol 3-phosphate  (cytosol)

236. 1-octadec-7-enoyl-sn-glycerol 3-phosphate O-acyltransferase (n-C18:1) (rxn08089), EC 2.3.1.51
   Octadecenoyl-ACP + 1-octadec-11-enoyl-sn-glycerol 3-phosphate ⇌ ACP + 1,2-dioctadec-11-enoyl-sn-glycerol 3-phosphate  (cytosol)

237. 1-tetradecanoyl-sn-glycerol 3-phosphate O-acyltransferase (n-C14:0) (rxn08084), EC 2.3.1.51
   Myristoyl-ACP + 1-tetradecanoyl-sn-glycerol 3-phosphate → ACP + 1,2-ditetradecanoyl-sn-glycerol 3-phosphate  (cytosol)

238. 1-hexadecanoyl-sn-glycerol 3-phosphate O-acyltransferase (n-C16:0) (rxn08086), EC 2.3.1.51
   Palmitoyl-ACP + 1-hexadecanoyl-sn-glycerol 3-phosphate → ACP + 1,2-dihexadecanoyl-sn-glycerol 3-phosphate  (cytosol)

239. Biotin synthase (rxn08180), EC 2.8.1.6
   S-Adenosyl-L-methionine + S + Dethiobiotin → L-Methionine + H+ + BIOT + 5'-Deoxyadenosine  (cytosol)

240. cyclopropane fatty acid synthase (Phosphatidylglycerol, n-C16:0) (rxn08207), EC 2.1.1.79
   2 S-Adenosyl-L-methionine + Phosphatidylglycerol dihexadec-9-enoyl → 2 S-Adenosyl-homocysteine + 2 H+ + cyclopropane phosphatidylglycerol dihexadec-9,10-cyclo-anoyl  (cytosol)

241. cyclopropane fatty acid synthase (Phosphatidylglycerol, n-C18:0) (rxn08209), EC 2.1.1.79
   2 S-Adenosyl-L-methionine + Phosphatidylglycerol dioctadec-11-enoyl → 2 S-Adenosyl-homocysteine + 2 H+ + cyclopropane phosphatidylglycerol dioctadec-11,12-cyclo-anoyl  (cytosol)

242. diacylglycerol kinase (n-C12:0) (rxn08294), EC 2.7.1.107
   ATP + 1,2-Diacyl-sn-glycerol didodecanoyl → ADP + 1,2-didodecanoyl-sn-glycerol 3-phosphate  (cytosol)

243. diacylglycerol kinase (n-C14:0) (rxn08295), EC 2.7.1.107
   ATP + 1,2-Diacyl-sn-glycerol ditetradecanoyl → ADP + 1,2-ditetradecanoyl-sn-glycerol 3-phosphate  (cytosol)

244. diacylglycerol kinase (n-C14:1) (rxn08296), EC 2.7.1.107
   ATP + 1,2-Diacyl-sn-glycerol ditetradec-7-enoyl → ADP + 1,2-ditetradec-7-enoyl-sn-glycerol 3-phosphate  (cytosol)

245. diacylglycerol kinase (n-C16:0) (rxn08297), EC 2.7.1.107
   ATP + 1,2-Diacyl-sn-glycerol dihexadecanoyl → ADP + 1,2-dihexadecanoyl-sn-glycerol 3-phosphate  (cytosol)

246. diacylglycerol kinase (n-C16:1) (rxn08298), EC 2.7.1.107
   ATP + 1,2-Diacyl-sn-glycerol dihexadec-9-enoyl → ADP + 1,2-dihexadec-9-enoyl-sn-glycerol 3-phosphate  (cytosol)

247. diacylglycerol kinase (n-C18:0) (rxn08299), EC 2.7.1.107
   ATP + 1,2-Diacyl-sn-glycerol dioctadecanoyl → ADP + 1,2-dioctadecanoyl-sn-glycerol 3-phosphate  (cytosol)

248. diacylglycerol kinase (n-C18:1) (rxn08300), EC 2.7.1.107
   ATP + 1,2-Diacyl-sn-glycerol dioctadec-11-enoyl → ADP + 1,2-dioctadec-11-enoyl-sn-glycerol 3-phosphate  (cytosol)

249. enoyl-[acyl-carrier-protein] reductase (NADH) (n-C12:1) (rxn08386), EC 1.3.1.9
   NADH + H+ + trans-3-cis-5-dodecenoyl-[acyl-carrier protein] → NAD + cis-dodec-5-enoyl-[acyl-carrier protein]  (cytosol)

250. enoyl-[acyl-carrier-protein] reductase (NADPH) (n-C12:1) (rxn08387), EC 1.3.1.10
   NADPH + H+ + trans-3-cis-5-dodecenoyl-[acyl-carrier protein] → NADP + cis-dodec-5-enoyl-[acyl-carrier protein]  (cytosol)

251. enoyl-[acyl-carrier-protein] reductase (NADH) (n-C14:1) (rxn08390), EC 1.3.1.9
   NADH + H+ + trans-3-cis-7-myristoleoyl-[acyl-carrier protein] → NAD + Tetradecenoyl-ACP  (cytosol)

252. fatty-acyl-ACP hydrolase (rxn08435), EC 3.1.2.14
   H2O + Tetradecenoyl-ACP → H+ + ACP + tetradecenoate  (cytosol)

253. fatty-acid-CoA ligase (tetradecenoate transport via vectoral Co-A coupling) (rxn08451), EC 6.2.1.3
   ATP + CoA + H+ + tetradecenoate → PPi + AMP + Tetradecenoyl-CoA  (cytosol)

254. enoyl-[acyl-carrier-protein] reductase (NADPH) (n-C14:1) (rxn08391), EC 1.3.1.10
   NADPH + H+ + trans-3-cis-7-myristoleoyl-[acyl-carrier protein] → NADP + Tetradecenoyl-ACP  (cytosol)

255. enoyl-[acyl-carrier-protein] reductase (NADH) (n-C16:1) (rxn08394), EC 1.3.1.9
   NADH + H+ + trans-3-cis-9-palmitoleoyl-[acyl-carrier protein] → NAD + Hexadecenoyl-ACP  (cytosol)

256. 1-hexadec-7-enoyl-sn-glycerol 3-phosphate O-acyltransferase (n-C16:1) (rxn08087), EC 2.3.1.51
   Hexadecenoyl-ACP + 1-hexadec-9-enoyl-sn-glycerol 3-phosphate → ACP + 1,2-dihexadec-9-enoyl-sn-glycerol 3-phosphate  (cytosol)

257. fatty-acyl-ACP hydrolase (rxn08437), EC 3.1.2.14
   H2O + Hexadecenoyl-ACP → H+ + ACP + hexadecenoate  (cytosol)

258. fatty-acid-CoA ligase (hexadecenoate transport via vectoral Co-A coupling) (rxn08453), EC 6.2.1.3
   ATP + CoA + H+ + hexadecenoate → PPi + AMP + Hexadecenoyl-CoA  (cytosol)

259. enoyl-[acyl-carrier-protein] reductase (NADPH) (n-C16:1) (rxn08395), EC 1.3.1.10
   NADPH + H+ + trans-3-cis-9-palmitoleoyl-[acyl-carrier protein] → NADP + Hexadecenoyl-ACP  (cytosol)

260. enoyl-[acyl-carrier-protein] reductase (NADH) (n-C18:0) (rxn08396), EC 1.3.1.9
   NADH + H+ + trans-octadec-2-enoyl-[acyl-carrier protein] → NAD + Octadecanoyl-ACP  (cytosol)

261. 1-octadecanoyl-sn-glycerol 3-phosphate O-acyltransferase (n-C18:0) (rxn08088), EC 2.3.1.51
   Octadecanoyl-ACP + 1-octadecanoyl-sn-glycerol 3-phosphate → ACP + 1,2-dioctadecanoyl-sn-glycerol 3-phosphate  (cytosol)

262. enoyl-[acyl-carrier-protein] reductase (NADPH) (n-C18:0) (rxn08397), EC 1.3.1.10
   NADPH + H+ + trans-octadec-2-enoyl-[acyl-carrier protein] → NADP + Octadecanoyl-ACP  (cytosol)

263. enoyl-[acyl-carrier-protein] reductase (NADH) (n-C18:1) (rxn08398), EC 1.3.1.9
   NADH + H+ + trans-3-cis-11-vacceoyl-[acyl-carrier protein] → NAD + Octadecenoyl-ACP  (cytosol)

264. fatty-acyl-ACP hydrolase (rxn09455), EC 3.1.2.14
   H2O + Octadecenoyl-ACP → H+ + ACP + octadecenoate  (cytosol)

265. fatty-acid-CoA ligase (octadecenoate transport via vectoral Co-A coupling) (rxn08455), EC 6.2.1.3
   ATP + CoA + H+ + octadecenoate → PPi + AMP + Octadecenoyl-CoA  (cytosol)

266. enoyl-[acyl-carrier-protein] reductase (NADPH) (n-C18:1) (rxn08399), EC 1.3.1.10
   NADPH + H+ + trans-3-cis-11-vacceoyl-[acyl-carrier protein] → NADP + Octadecenoyl-ACP  (cytosol)

267. fatty-acid-CoA ligase (decanoate transport via vectoral Co-A coupling) (rxn08448), EC 6.2.1.3
   ATP + CoA + H+ + Decanoate → PPi + AMP + Decanoyl-CoA  (cytosol)

268. fatty-acid-CoA ligase (dodecanoate transport via vectoral Co-A coupling) (rxn08449), EC 6.2.1.3
   ATP + CoA + H+ + ddca → PPi + AMP + Lauroyl-CoA  (cytosol)

269. fatty-acid-CoA ligase (octadecanoate transport via vectoral Co-A coupling) (rxn08454), EC 6.2.1.3
   ATP + CoA + H+ + ocdca → PPi + AMP + strcoa  (cytosol)

270. stearoyl-1-acylglycerol-3-phosphate O-acyltransferase (rxn10213), EC 2.3.1.51
   strcoa + 1-octadecanoyl-sn-glycerol 3-phosphate → CoA + 1,2-dioctadecanoyl-sn-glycerol 3-phosphate  (cytosol)

271. fatty-acid-CoA ligase (hexanoate transport via vectoral Co-A coupling) (rxn08456), EC 6.2.1.3
   ATP + CoA + H+ + Hexanoate → PPi + AMP + Hexanoyl-CoA  (cytosol)

272. fatty-acid-CoA ligase (octanoate transport via vectoral Co-A coupling) (rxn08457), EC 6.2.1.3
   ATP + CoA + H+ + octanoate → PPi + AMP + Octanoyl-CoA  (cytosol)

273. D-galactose 1-phosphatase (rxn08571), EC 3.1.3.10
   H2O + D-Galactose 1-phosphate → Phosphate + H+ + Galactose  (cytosol)

274. Glycerophosphodiester phosphodiesterase (Glycerophosphoserine) (rxn08668), EC 3.1.4.46
   H2O + Glycerophosphoserine → L-Serine + Glycerol-3-phosphate  (cytosol)

275. Glycerophosphodiester phosphodiesterase (Glycerophosphoglycerol) (rxn08669), EC 3.1.4.46
   H2O + Glycerophosphoglycerol → Glycerol-3-phosphate + Glycerol  (cytosol)

276. Lysyl-tRNA synthetase (rxn08857), EC 6.1.1.6
   ATP + L-Lysine + H+ + tRNA(Lys) → PPi + AMP + L-Lysine-tRNA (Lys)  (cytosol)

277. murein L,D-carboxypeptidase (murein5px4p) (periplasm) (rxn08926), EC 3.4.17.13
   H2O + two disacharide linked murein units, pentapeptide crosslinked tetrapeptide (A2pm->D-ala) (middle of chain) ⇌ Ala-Ala + two disacharide linked murein units, tripeptide crosslinked tetrapeptide (A2pm->D-ala) (middle of chain)  (cytosol)

278. murein L,D-carboxypeptidase (murein5p5p) (periplasm) (rxn08928), EC 3.4.17.13
   H2O + two linked disacharide pentapeptide murein units (uncrosslinked, middle of chain) ⇌ Ala-Ala + two linked disacharide pentapeptide and tripeptide murein units (uncrosslinked, middle of chain)  (cytosol)

279. murein L,D-carboxypeptidase (murein5px3p) (periplasm) (rxn08930), EC 3.4.17.13
   H2O + two disacharide linked murein units, pentapeptide corsslinked tripeptide (A2pm->A2pm) (middle of chain) ⇌ Ala-Ala + two disacharide linked murein units, tripeptide crosslinked tripeptide (A2pm->A2pm) (middle of chain)  (cytosol)

280. 5'-nucleotidase (dIMP) (rxn09010), EC 3.1.3.5
   H2O + dIMP → Phosphate + H+ + Deoxyinosine  (cytosol)

281. Nucleoside triphosphate tripolyhydrolase (rxn09016), EC 3.1.5.1
   H2O + GTP → H+ + Guanosine + Triphosphate  (cytosol)

282. polyphosphate kinase (rxn09176), EC 2.7.4.1
   ATP + Phosphate + H+ ⇌ ADP + PPi  (cytosol)

283. 1,4-alpha-glucan branching enzyme (rxn09399), EC 2.4.1.18
   Amylose ⇌ Glycogen  (cytosol)

284. cpd00155 phosphorylase (rxn05740), EC 2.4.1.1
   Phosphate + H+ + Glycogen ⇌ Glucose-1-phosphate + glycogen(n-1)  (cytosol)

285. glycogen phosphorylase (rxn10363), EC 2.4.1.1
   Phosphate + H+ + branching glycogen ⇌ Glucose-1-phosphate + glycogen(n-1)branch  (cytosol)

286. glycogen synthase (ADPGlc) (rxn08615), EC 2.4.1.21
   ADPglucose + glycogen(n-1) ⇌ ADP + Glycogen  (cytosol)

287. 1,4-alpha-glucan branching enzyme (glycogen -> bglycogen) (rxn08605), EC 2.4.1.18
   Glycogen ⇌ branching glycogen  (cytosol)

288. glycogen synthase (UDPGlc) (rxn09398), EC 2.4.1.11
   UDP-glucose + glycogen(n-1) ⇌ UDP + Glycogen  (cytosol)

289. glutamate-5-semialdehyde dehydrogenase (rxn09412), EC 1.2.1.41
   NADH + L-Glutamyl 5-phosphate ⇌ NAD + Phosphate + L-Glutamate5-semialdehyde  (cytosol)

290. fatty-acid--CoA ligase (n-C26:0), peroxisomal (rxn09445), EC 6.2.1.3
   ATP + CoA + H+ + hexacosanoate → PPi + AMP + Hexacosanoyl-CoA  (cytosol)

291. fatty-acid--CoA ligase (n-C24:0), peroxisomal (rxn09446), EC 6.2.1.3
   ATP + CoA + H+ + tetracosanoate → PPi + AMP + Lignoceroyl-CoA  (cytosol)

292. fatty-acyl-ACP hydrolase (rxn09454), EC 3.1.2.14
   H2O + Octadecynoyl-ACP → H+ + ACP + octadecynoate  (cytosol)

293. fatty-acid--CoA ligase (octadecynoate) (rxn09447), EC 6.2.1.3
   ATP + CoA + H+ + octadecynoate → PPi + AMP + Octadecynoyl-CoA  (cytosol)

294. biotin synthase (rxn09531), EC 2.8.1.6
   S + Dethiobiotin → 2 H+ + BIOT  (cytosol)

295. 4-amino-5-hydroxymethyl-2-methylpyrimidine synthetase (rxn09633)
   AIR → Phosphate + Glycolaldehyde + Toxopyrimidine  (cytosol)

296. cytosine 5-methyltransferase (rxn09888), EC 2.1.1.37
   S-Adenosyl-L-methionine + Cytosine → S-Adenosyl-homocysteine + H+ + 5-Methylcytosine  (cytosol)

297. dihydroxy-acid dehydratase (2,3-dihydroxy-3-methylpentanoate) (rxn09889), EC 4.2.1.9
   2,3-Dihydroxy-3-methylvalerate → H2O + (R)-2-Oxo-3-methylpentanoate  (cytosol)

298. alpha-amylase (rxn09952), EC 3.2.1.1
   Starch ⇌ Dextrin  (cytosol)

299. alpha-N-arabinofuranosidase (rxn09988), EC 3.2.1.55
   2 H2O + Arabinan ⇌ 3 L-Arabinose  (cytosol)

300. xylan 1,4-beta-xylosidase (rxn09995), EC 3.2.1.37
   H2O + 1,4-beta-D-Xylan ⇌ Xylose  (cytosol)

301. fatty-acid--CoA ligase (Iso-C16:1) (rxn10019), EC 6.2.1.3
   ATP + CoA + Fatty acid (Iso-C16:1) → PPi + AMP + Iso-C16:1 CoA  (cytosol)

302. fatty-acid--CoA ligase (anteiso-C17:1) (rxn10020), EC 6.2.1.3
   ATP + CoA + Fatty acid (Anteiso-C17:1) → PPi + AMP + Anteiso-C17:1 CoA  (cytosol)

303. fatty-acid--CoA ligase (Iso-C17:1) (rxn10021), EC 6.2.1.3
   ATP + CoA + Fatty acid (Iso-C17:1) → PPi + AMP + Iso-C17:1 CoA  (cytosol)

304. dCMP deaminase (CMP) (rxn10054), EC 3.5.4.12
   H2O + CMP + H+ → NH3 + UMP  (cytosol)

305. NAD kinase (GTP) (rxn10056), EC 2.7.1.23
   NAD + GTP → NADP + GDP  (cytosol)

306. NAD kinase (dGTP) (rxn10058), EC 2.7.1.23
   NAD + dGTP → NADP + dGDP  (cytosol)

307. NAD kinase (dTTP) (rxn10060), EC 2.7.1.23
   NAD + TTP → NADP + dTDP  (cytosol)

308. cob(I)alamin adenosyltransferase (rxn10091), EC 2.5.1.17
   H2O + ATP + Cbl ⇌ Phosphate + PPi + Calomide  (cytosol)

309. palmitoyl-1-acylglycerol-3-phosphate O-acyltransferase (rxn10211), EC 2.3.1.51
   Palmitoyl-CoA + 1-hexadecanoyl-sn-glycerol 3-phosphate → CoA + 1,2-dihexadecanoyl-sn-glycerol 3-phosphate  (cytosol)

310. myristoyl-1-acylglycerol-3-phosphate O-acyltransferase (rxn10212), EC 2.3.1.51
   Myristoyl-CoA + 1-tetradecanoyl-sn-glycerol 3-phosphate → CoA + 1,2-ditetradecanoyl-sn-glycerol 3-phosphate  (cytosol)

311. isoheptadecanoyl-phosphatidylserine decarboxylase (rxn10232), EC 4.1.1.65
   CO2 + Diisoheptadecanoylphosphatidylethanolamine → 2 H+ + Diisoheptadecanoylphosphatidylserine  (cytosol)

312. anteisoheptadecanoyl-phosphatidylserine decarboxylase (rxn10233), EC 4.1.1.65
   CO2 + Dianteisoheptadecanoylphosphatidylethanolamine → 2 H+ + Dianteisoheptadecanoylphosphatidylserine  (cytosol)

313. isotetradecanoyl-phosphatidylserine decarboxylase (rxn10234), EC 4.1.1.65
   CO2 + Diisotetradecanoylphosphatidylethanolamine → 2 H+ + Diisotetradecanoylphosphatidylserine  (cytosol)

314. isopentadecanoyl-phosphatidylserine decarboxylase (rxn10235), EC 4.1.1.65
   CO2 + Diisopentadecanoylphosphatidylethanolamine → 2 H+ + Diisopentadecanoylphosphatidylserine  (cytosol)

315. anteisopentadecanoyl-phosphatidylserine decarboxylase (rxn10236), EC 4.1.1.65
   CO2 + Dianteisopentadecanoylphosphatidylethanolamine → 2 H+ + Dianteisopentadecanoylphosphatidylserine  (cytosol)

316. isohexadecanoyl-phosphatidylserine decarboxylase (rxn10237), EC 4.1.1.65
   CO2 + Diisohexadecanoylphosphatidylethanolamine → 2 H+ + Diisohexadecanoylphosphatidylserine  (cytosol)

317. isoheptadecanoyl-Diacylglycerol kinase (rxn10253), EC 2.7.1.107
   ATP + 1,2-Diisoheptadecanoyl-sn-glycerol → ADP + 1,2-diisoheptadecanoyl-sn-glycerol 3-phosphate  (cytosol)

318. anteisoheptadecanoyl-Diacylglycerol kinase (rxn10254), EC 2.7.1.107
   ATP + 1,2-Dianteisoheptadecanoyl-sn-glycerol → ADP + 1,2-dianteisoheptadecanoyl-sn-glycerol 3-phosphate  (cytosol)

319. isotetradecanoyl-Diacylglycerol kinase (rxn10255), EC 2.7.1.107
   ATP + 1,2-Diisotetradecanoyl-sn-glycerol → ADP + 1,2-diisotetradecanoyl-sn-glycerol 3-phosphate  (cytosol)

320. isopentadecanoyl-Diacylglycerol kinase (rxn10256), EC 2.7.1.107
   ATP + 1,2-Diisopentadecanoyl-sn-glycerol → ADP + 1,2-diisopentadecanoyl-sn-glycerol 3-phosphate  (cytosol)

321. anteisopentadecanoyl-Diacylglycerol kinase (rxn10257), EC 2.7.1.107
   ATP + 1,2-Dianteisopentadecanoyl-sn-glycerol → ADP + 1,2-dianteisopentadecanoyl-sn-glycerol 3-phosphate  (cytosol)

322. isohexadecanoyl-Diacylglycerol kinase (rxn10258), EC 2.7.1.107
   ATP + 1,2-Diisohexadecanoyl-sn-glycerol → ADP + 1,2-diisohexadecanoyl-sn-glycerol 3-phosphate  (cytosol)

323. fatty-acid--CoA ligase (Iso-C14:0) (rxn10404), EC 6.2.1.3
   ATP + CoA + H+ + fa1 → PPi + AMP + Iso-C14:0 CoA  (cytosol)

324. fatty-acid--CoA ligase (anteiso-C15:0) (rxn10405), EC 6.2.1.3
   ATP + CoA + H+ + fa4 → PPi + AMP + Anteiso-C15:0 CoA  (cytosol)

325. fatty-acid--CoA ligase (Iso-C15:0) (rxn10406), EC 6.2.1.3
   ATP + CoA + H+ + fa3 → PPi + AMP + Iso-C15:0 CoA  (cytosol)

326. fatty-acid--CoA ligase (Iso-C16:0) (rxn10407), EC 6.2.1.3
   ATP + CoA + H+ + fa6 → PPi + AMP + Iso-C16:0 CoA  (cytosol)

327. fatty-acid--CoA ligase (anteiso-C17:0) (rxn10408), EC 6.2.1.3
   ATP + CoA + H+ + fa12 → PPi + AMP + Anteiso-C17:0 CoA  (cytosol)

328. fatty-acid--CoA ligase (Iso-C17:0) (rxn10409), EC 6.2.1.3
   ATP + CoA + H+ + fa11 → PPi + AMP + Iso-C17:0 CoA  (cytosol)

329. S-Adenosyl-L-methionine:tRNA (guanine-N1-)-methyltransferase (rxn11548), EC 2.1.1.31
   S-Adenosyl-L-methionine + tRNA guanine → S-Adenosyl-homocysteine + H+ + tRNA containing N1-methylguanine  (cytosol)

330. S-Adenosyl-L-methionine:tRNA (guanine-N7-)-methyltransferase (rxn11550), EC 2.1.1.33
   S-Adenosyl-L-methionine + tRNA guanine → S-Adenosyl-homocysteine + tRNA containing N7-methylguanine  (cytosol)

331. S-Adenosyl-L-methionine:tRNA (guanosine-2'-O-)-methyltransferase (rxn11564), EC 2.1.1.34
   S-Adenosyl-L-methionine + tRNA guanine → S-Adenosyl-homocysteine + H+ + tRNA containing 2'-O-methylguanosine  (cytosol)

332. rxn11599, EC 3.5.2.6
   H2O + Penicillin G → H+ + Benzylpenicilloic acid  (cytosol)

333. 4-(phosphonooxy)threonine:NAD oxidoreductase (rxn11663), EC 1.1.1.262
   NAD + 4-(Phosphonooxy)-threonine ⇌ NADH + CO2 + 3-Amino-2-oxopropyl phosphate  (cytosol)

334. ferrochelatase (rxn12218)
   Fe2+ + Protoporphyrin ⇌ Heme + 2 H+  (cytosol)

335. adenine phosphoribosyltransferase (rxn12778), EC 2.4.2.7
   PPi + AICAR ⇌ PRPP + C04051  (cytosol)

336. Gly-Cys aminopeptidase (rxn12844), EC 3.4.11.2
   H2O + Gly-Cys → Glycine + L-Cysteine  (cytosol)

337. Gly-Leu aminopeptidase (rxn12845), EC 3.4.11.2
   H2O + Gly-Leu → Glycine + L-Leucine  (cytosol)

338. Gly-Phe aminopeptidase (rxn12846), EC 3.4.11.2
   H2O + Gly-Phe → Glycine + L-Phenylalanine  (cytosol)

339. Gly-Try aminopeptidase (rxn12847), EC 3.4.11.2
   H2O + Gly-Tyr → Glycine + L-Tyrosine  (cytosol)

340. 3-Hydroxybutyryl-CoA-hydratase (rxn13420)
   H2O + Crotonyl-CoA ⇌ 3-Hydroxybutyryl-CoA  (cytosol)

341. 3-Hydroxybutyryl-CoA-reductase (rxn13421)
   NAD + 3-Hydroxybutyryl-CoA ⇌ NADH + H+ + Acetoacetyl-CoA  (cytosol)

342. Peptidoglycan subunit synthesis (rxn13936)
   2 Undecaprenyl-diphospho-N-acetylmuramoyl--N-acetylglucosamine-L-ala-D-glu-meso-2-6-diaminopimeloyl-D-ala-D-ala → 2 H+ + 2 Bactoprenyl diphosphate + two linked disacharide pentapeptide murein units (uncrosslinked, middle of chain)  (cytosol)

343. [enzyme]-S-sulfanylcysteine:tRNA-uridine sulfurtransferase(ATP-hydrolysing) (rxn14132), EC 2.8.1.4
   ATP + tRNA uridine + C15812 ⇌ PPi + AMP + C15811 + tRNA containing s2U  (cytosol)

344. D-gluconate:NADP+ 2-oxidoreductase (rxn14160), EC 1.1.1.215
   NADPH + H+ + 2-Keto-D-gluconic acid → NADP + GLCN  (cytosol)